EMBL GEMs Maledivibacter halophilus M1: Methylglyoxal Metabolism
Organism: Maledivibacter halophilus M1
4 reactions and 5 genes.
The model file names no subsystems; reactions are grouped by the subsystem or pathway that their identifiers have in BiGG, VMH, KEGG or MetaCyc, so a group may be only a fragment of its pathway.

reaction | equation | compartment | EC | gene rule | PMID
Methylglyoxal synthase | Dihydroxyacetone phosphate -> Methylglyoxal + Phosphate | cytosol | 4.2.3.3 | WP_079493921.1 or WP_079495534.1 (can also be spontaneous) | -
Aldose reductase (methylglyoxal) | H+ + Methylglyoxal + NADPH -> Acetol + NADP+ | cytosol | 1.1.1.- | WP_079491760.1 | -
Lactoylglutathione lyase | Reduced glutathione + Methylglyoxal -> (R)-S-Lactoylglutathione | cytosol | 4.4.1.5 | WP_079494432.1 | -
Hydroxyacylglutathione hydrolase | H2O + (R)-S-Lactoylglutathione -> Reduced glutathione + H+ + D-Lactate | cytosol | 3.1.2.6 | WP_079491872.1 | -

Genes: WP_079491760.1, WP_079491872.1, WP_079494432.1, WP_079493921.1, WP_079495534.1